RNA biosynthesis > RNA polymerase II-dependent transcription > transcription initiation > TFIIh basal transcription factor complex > core module > component TFB4
Medicago truncatula, MapMan bin assignment (PLAZA 5.0)

Identifier: 15.3.3.5.1.6
Parent bin: RNA biosynthesis > RNA polymerase II-dependent transcription > transcription initiation > TFIIh basal transcription factor complex > core module

Genes assigned to this bin (1):
- Medtr3g072430
